# DNA replication - Arcobacter acticola
KEGG pathway paco03030
Organism: Arcobacter acticola (Prokaryotes > Bacteria > Campylobacterota > Arcobacter)
Projected from a reference pathway through KEGG orthologs, so not all of it need apply to this organism.
Class: Genetic Information Processing > Replication and repair

[Genes]
* dnaQ1 (AACT_0747): DNA polymerase III, epsilon subunit [K02342; EC 2.7.7.7]
* dnaQ2 (AACT_0753): DNA polymerase III, epsilon subunit [K02342; EC 2.7.7.7]
* dnaQ3 (AACT_1114): DNA polymerase III, epsilon subunit [K02342; EC 2.7.7.7]
* dnaE (AACT_2896): DNA polymerase III, alpha subunit [K02337; EC 2.7.7.7]
* dnaX (AACT_0466): DNA polymerase III, gamma and tau subunits [K02343; EC 2.7.7.7]
* holB (AACT_1542): DNA polymerase III, delta prime subunit [K02341; EC 2.7.7.7]
* holA (AACT_0418): DNA polymerase III, delta subunit [K02340; EC 2.7.7.7]
* dnaN (AACT_0002): DNA polymerase III, beta subunit [K02338; EC 2.7.7.7]
* AACT_0932: replicative DNA helicase [K02314; EC 5.6.2.3]
* dnaG (AACT_2133): DNA primase [K02316; EC 2.7.7.101]
* ssb (AACT_0420): single-stranded DNA binding protein [K03111]
* AACT_1143: ribonuclease H family protein [K03469; EC 3.1.26.4]
* rnhA (AACT_1971): ribonuclease HI [K03469; EC 3.1.26.4]
* rnhB (AACT_2150): ribonuclease HII [K03470; EC 3.1.26.4]
* ligA (AACT_1432): DNA ligase, NAD-dependent [K01972; EC 6.5.1.2]
